Organism: Medicago truncatula
Source: MapMan bin assignment (PLAZA 5.0)

Genes assigned to this bin (1):
- Medtr1g044720

MapMan bin: RNA processing > pre-mRNA splicing > spliceosome-associated non-snRNP MOS4-associated complex (MAC) > core components > component MAC3
Identifier: 16.2.5.1.4
Parent bin: RNA processing > pre-mRNA splicing > spliceosome-associated non-snRNP MOS4-associated complex (MAC) > core components
